Riboflavin biosynthesis in Marinobacter lutaoensis

Class: Cofactor biosynthesis. Proteins placed by automatic annotation (unreviewed entries).

Sub-pathway: 2-hydroxy-3-oxobutyl phosphate from D-ribulose 5-phosphate
Step 1 of 1: 3,4-dihydroxy-2-butanone-4-phosphate synthase (EC 4.1.99.12). Genes: ribB (BTO32_04465, A0A1V2DWD0)
  D-ribulose 5-phosphate = (2S)-2-hydroxy-3-oxobutyl phosphate + formate + H(+) [RHEA:18457]

Sub-pathway: 5-amino-6-(D-ribitylamino)uracil from GTP
Step 1 of 4: GTP cyclohydrolase II (EC 3.5.4.25). Genes: ribA (BTO32_13375, A0A1V2DQ86)
  GTP + 4 H2O = 2,5-diamino-6-hydroxy-4-(5-phosphoribosylamino)-pyrimidine + formate + 2 phosphate + 3 H(+) [RHEA:23704]
Step 2 of 4: diaminohydroxyphosphoribosylaminopyrimidine deaminase (EC 3.5.4.26); 5-amino-6-(5-phosphoribosylamino)uracil reductase (EC 1.1.1.193). Genes: BTO32_04460 (A0A1V2DVD4)
  2,5-diamino-6-hydroxy-4-(5-phosphoribosylamino)-pyrimidine + H2O + H(+) = 5-amino-6-(5-phospho-D-ribosylamino)uracil + NH4(+) [RHEA:21868]
  5-amino-6-(5-phospho-D-ribitylamino)uracil + NADP(+) = 5-amino-6-(5-phospho-D-ribosylamino)uracil + NADPH + H(+) [RHEA:17845]

Sub-pathway: riboflavin from 2-hydroxy-3-oxobutyl phosphate and 5-amino-6-(D-ribitylamino)uracil
Step 1 of 2: 6,7-dimethyl-8-ribityllumazine synthase (EC 2.5.1.78). Genes: ribH (BTO32_04470, A0A1V2DVZ4)
  (2S)-2-hydroxy-3-oxobutyl phosphate + 5-amino-6-(D-ribitylamino)uracil = 6,7-dimethyl-8-(1-D-ribityl)lumazine + phosphate + 2 H2O + H(+) [RHEA:26152]
